MapMan bin: Phytohormone action > abscisic acid > perception and signalling > receptor activities > cytoplasm-localized receptor complex > regulatory phosphatase component
Species: Panicum hallii
Database: MapMan bin assignment (PLAZA 5.0)
Identifier: 11.1.2.1.1.2
Parent bin: Phytohormone action > abscisic acid > perception and signalling > receptor activities > cytoplasm-localized receptor complex

Genes assigned to this bin (3):
- Pahal.3G154400
- Pahal.3G199000
- Pahal.5G268700
